# Peroxisome - Hafnia alvei
KEGG pathway hav04146
Organism: Hafnia alvei (Prokaryotes > Bacteria > Enterobacteria > Hafnia)
Projected from a reference pathway through KEGG orthologs, so not all of it need apply to this organism.
Only part of this genome's gene assignments is listed here.
Class: Cellular Processes > Transport and catabolism

[Genes]
  AT03_12460: isocitrate dehydrogenase [K00031; EC 1.1.1.42]
  nudC (AT03_02290): NAD+ diphosphatase [K03426; EC 3.6.1.22]
  AT03_14470: catalase [K03781; EC 1.11.1.6]
  AT03_11480: superoxide dismutase [K04564; EC 1.15.1.1]
